16bestgem Nannochloropsis gaditana: aerobic respiration III (alternative oxidase pathway)
Organism: Microchloropsis gaditana
3 reactions and 49 genes.

1. nadh dehydrogenase ubiquinone 1 alpha subcomplex subunit 12
   NADH [cytosol] + a ubiquinone [cytosol] + 5 H+ [cytosol] ⇌ 4 H+ [extracellular] + NAD+ [cytosol] + a ubiquinol [cytosol]
   Genes: (Naga_100050g20) or (Naga_101574g1) or (Naga_100463g6) or (Naga_100003g74) or (Naga_100050g13) or (Naga_100230g8) or (Naga_100133g10) or (Naga_100108g20) or (Naga_100002g104) or (Naga_100003g108) or (Naga_100008g100) or (nd7 [Naga_1Mitochondrion1]) or (nd5 [Naga_1Mitochondrion13]) or (atp9 [Naga_1Mitochondrion20]) or (Naga_100210g4) or (Naga_100021g10) or (nd2 [Naga_1Mitochondrion8]) or (Naga_103701g1) or (nd1 [Naga_1Mitochondrion26]) or (nd3 [Naga_1Mitochondrion16]) or (nd4 [Naga_1Mitochondrion22]) or (nd4 [Naga_1Mitochondrion3]) or (Naga_100012g27) or (Naga_100495g6) or (Naga_100019g77 and Naga_100445g1) or (Naga_100323g5) or (Naga_100060g15) or (Naga_100444g3) or (Naga_101207g1) or (Naga_100729g2 and Naga_100729g3 and Naga_100008g100 and Naga_100050g20) or (Naga_100729g2 and Naga_100729g3) or (Naga_100007g87) or (nd6 [Naga_1Mitochondrion32]) or (Naga_103701g1 and nd9 [Naga_1Mitochondrion5]) or (Naga_100019g77) or (Naga_100445g1) or (Naga_100952g1) or (Naga_100118g7) or (Naga_100163g7) or (Naga_100039g26) or (Naga_100029g30)

2. cyanide-insensitive oxidase
   2 a ubiquinol + dioxygen → 2 a ubiquinone + 2 H2O  (cytosol)
   Genes: (Naga_100066g11) or (Naga_102184g1) or (Naga_100876g3) or (Naga_100385g1) or (Naga_102184g1 and Naga_100876g3)

3. succinate dehydrogenase subunit 4
   a ubiquinone + succinate → a ubiquinol + fumarate  (cytosol)
   Genes: (Naga_100305g3) or (Naga_100024g37) or (Naga_100319g6) or (Naga_100001g42) or (Naga_100015g37) or (Naga_100997g3)

Genes: Naga_100050g20, Naga_101574g1, Naga_100463g6, Naga_100003g74, Naga_100050g13, Naga_100230g8, Naga_100133g10, Naga_100108g20, Naga_100002g104, Naga_100003g108, Naga_100008g100, nd7, nd5, atp9, Naga_100210g4, Naga_100021g10, nd2, Naga_103701g1, nd1, nd3, nd4, Naga_100012g27, Naga_100495g6, Naga_100019g77, Naga_100445g1, Naga_100323g5, Naga_100060g15, Naga_100444g3, Naga_101207g1, Naga_100729g2, Naga_100729g3, Naga_100007g87, nd6, nd9, Naga_100952g1, Naga_100118g7, Naga_100163g7, Naga_100039g26, Naga_100029g30, Naga_100066g11, Naga_102184g1, Naga_100876g3, Naga_100385g1, Naga_100305g3, Naga_100024g37, Naga_100319g6, Naga_100001g42, Naga_100015g37, Naga_100997g3